# Galactose metabolism - Mastomys coucha (southern multimammate mouse)
KEGG pathway mcoc00052
Organism: Mastomys coucha (southern multimammate mouse) (Eukaryotes > Animals > Mammals > Rodents)
Projected from a reference pathway through KEGG orthologs, so not all of it need apply to this organism.
Class: Metabolism > Carbohydrate metabolism

Galactose degradation, Leloir pathway, galactose => alpha-D-glucose-1P (module M00632, complete in this genome):
1. D-Galactose <=> alpha-D-Galactose (R10619, EC 5.1.3.3). Catalysed by aldose 1-epimerase: Galm (116080096).
2. alpha-D-Galactose => alpha-D-Galactose 1-phosphate. ATP + alpha-D-Galactose <=> ADP + alpha-D-Galactose 1-phosphate (R01092, EC 2.7.1.6). Catalysed by galactokinase: Galk1 (116077407).
3. alpha-D-Galactose 1-phosphate + UDP-glucose <=> UDP-alpha-D-galactose + D-Glucose 1-phosphate. UDP-glucose + alpha-D-Galactose 1-phosphate <=> D-Glucose 1-phosphate + UDP-alpha-D-galactose (R00955, EC 2.7.7.12). Catalysed by UDPglucose--hexose-1-phosphate uridylyltransferase: Galt (116095857).
4. UDP-alpha-D-galactose <=> UDP-glucose. UDP-glucose <=> UDP-alpha-D-galactose (R00291, EC 5.1.3.2). Catalysed by UDP-glucose 4-epimerase: Gale (116096854).

Further reactions:
  D-Galactose <=> Galactitol. D-Galactose + NADH + H+ <=> Galactitol + NAD+ (R01093, EC 1.1.1.21). Catalysed by aldehyde reductase: Akr1b1 (116098701), 116098704, 116098705, 116098706.
  D-Tagatose 6-phosphate <=> D-Tagatose 1,6-bisphosphate. D-Tagatose 6-phosphate + ATP <=> D-Tagatose 1,6-bisphosphate + ADP (R03236, EC 2.7.1.11). Catalysed by 6-phosphofructokinase 1: Pfkl (116074891), Pfkm (116078880), Pfkp (116082742).
  D-Tagatose 6-phosphate <=> D-Tagatose 1,6-bisphosphate. CTP + D-Tagatose 6-phosphate <=> CDP + D-Tagatose 1,6-bisphosphate (R03237, EC 2.7.1.11). Catalysed by 6-phosphofructokinase 1: Pfkl, Pfkm, Pfkp.
  D-Tagatose 6-phosphate <=> D-Tagatose 1,6-bisphosphate. UTP + D-Tagatose 6-phosphate <=> UDP + D-Tagatose 1,6-bisphosphate (R03238, EC 2.7.1.11). Catalysed by 6-phosphofructokinase 1: Pfkl, Pfkm, Pfkp.
  D-Tagatose 6-phosphate <=> D-Tagatose 1,6-bisphosphate. ITP + D-Tagatose 6-phosphate <=> IDP + D-Tagatose 1,6-bisphosphate (R03239, EC 2.7.1.11). Catalysed by 6-phosphofructokinase 1: Pfkl, Pfkm, Pfkp.
  D-Galactose <=> Galactitol. D-Galactose + NADPH + H+ <=> Galactitol + NADP+ (R01095, EC 1.1.1.21). Catalysed by aldehyde reductase: Akr1b1, 116098704, 116098705, 116098706.
  UDP-alpha-D-galactose => Lactose. UDP-alpha-D-galactose + D-Glucose <=> UDP + Lactose (R00503, EC 2.4.1.22). Catalysed by alpha-lactalbumin: Lalba (116080939); beta-1,4-galactosyltransferase 1: B4galt1 (116095826); beta-1,4-galactosyltransferase 2: B4galt2 (116096507).
  Lactose => alpha-D-Glucose + D-Galactose. Lactose + H2O <=> alpha-D-Glucose + D-Galactose (R01678, EC 3.2.1.108, 3.2.1.23). Catalysed by lactase-phlorizin hydrolase: Lct (116098602); beta-galactosidase: Glb1 (116072223).
  alpha-D-Glucose <=> alpha-D-Glucose 6-phosphate. ATP + alpha-D-Glucose <=> ADP + alpha-D-Glucose 6-phosphate (R01786, EC 2.7.1.1, 2.7.1.2). Catalysed by hexokinase: Hkdc1 (116074509), Hk1 (116075501), Hk3 (116081619), Hk2 (116099117); glucokinase: Gck (116068614).
  alpha-D-Glucose 6-phosphate <=> alpha-D-Glucose. alpha-D-Glucose 6-phosphate + H2O <=> alpha-D-Glucose + Orthophosphate (R01788, EC 3.1.3.9). Catalysed by glucose-6-phosphatase: G6pc3 (116076828), G6pc1 (116077838), G6pc2 (116092006).
  alpha-D-Galactosyl-(1->3)-1D-myo-inositol <=> D-Galactose + myo-Inositol. alpha-D-Galactosyl-(1->3)-1D-myo-inositol + H2O <=> myo-Inositol + D-Galactose (R01194, EC 3.2.1.22). Catalysed by alpha-galactosidase: Gla (116088640).
  Raffinose => Sucrose. Raffinose + H2O <=> D-Galactose + Sucrose (R01103, EC 3.2.1.22). Catalysed by alpha-galactosidase: Gla.
  Sucrose => D-Glucose + D-Fructose. Sucrose + H2O <=> D-Fructose + D-Glucose (R00801, EC 3.2.1.10, 3.2.1.20, 3.2.1.48). Catalysed by sucrase-isomaltase: Si (116094065); maltase-glucoamylase: Mgam (116098507), Mgam2 (116098783); lysosomal alpha-glucosidase: Gaa (116077227); neutral alpha-glucosidase C: Ganc (116090756).
  Melibiose => D-Galactose + D-Glucose. Melibiose + H2O <=> D-Galactose + D-Glucose (R01101, EC 3.2.1.22). Catalysed by alpha-galactosidase: Gla.
  Stachyose => D-Galactose + Raffinose. Stachyose + H2O <=> Raffinose + D-Galactose (R03634, EC 3.2.1.22). Catalysed by alpha-galactosidase: Gla.
  D-Gal alpha 1->6D-Gal alpha 1->6D-Glucose => Melibiose + D-Galactose. D-Gal alpha 1->6D-Gal alpha 1->6D-Glucose + H2O <=> D-Galactose + Melibiose (R05549, EC 3.2.1.22). Catalysed by alpha-galactosidase: Gla.
  D-Glucose 1-phosphate <=> UDP-glucose. UTP + D-Glucose 1-phosphate <=> Diphosphate + UDP-glucose (R00289, EC 2.7.7.9). Catalysed by UTP--glucose-1-phosphate uridylyltransferase: Ugp2 (116069662).
  D-Glucose 1-phosphate <=> alpha-D-Glucose 6-phosphate (R00959, EC 5.4.2.2). Catalysed by phosphoglucomutase: Pgm1 (116096288); phosphoglucomutase / phosphopentomutase: Pgm2 (116071009).
  3-beta-D-Galactosyl-sn-glycerol <=> Glycerol + D-Galactose. 3-beta-D-Galactosyl-sn-glycerol + H2O <=> D-Galactose + Glycerol (R01104, EC 3.2.1.22). Catalysed by alpha-galactosidase: Gla.
  Epimelibiose <=> D-Mannose + D-Galactose. Epimelibiose + H2O <=> D-Mannose + D-Galactose (R01329, EC 3.2.1.22). Catalysed by alpha-galactosidase: Gla.
  Melibiitol <=> D-Sorbitol + D-Galactose. Melibiitol + H2O <=> D-Sorbitol + D-Galactose (R02926, EC 3.2.1.22). Catalysed by alpha-galactosidase: Gla.

Modules complete in this genome:
  Galactose degradation, Leloir pathway, galactose => alpha-D-glucose-1P (M00632)
  UDP-Gal biosynthesis, Gal => UDP-Gal (M00554)
